MapMan bin: DNA damage response > nucleotide excision repair (NER) > multi-functional TFIIh complex > core module > subunit SSL2/XPB
Species: Prasinoderma coloniale
Database: MapMan bin assignment (PLAZA 5.0)
Identifier: 14.6.3.2.3
Parent bin: DNA damage response > nucleotide excision repair (NER) > multi-functional TFIIh complex > core module

Genes assigned to this bin (1):
- PRCOL_00001151
